Galactose metabolism in Roseivirga ehrenbergii

Class: Carbohydrate metabolism. Proteins placed by automatic annotation (unreviewed entries).

Member: UDP-glucose 4-epimerase (EC 5.1.3.2). Genes: MB14_02930 (A0A150XBZ7)
  UDP-alpha-D-glucose = UDP-alpha-D-galactose [RHEA:22168]
